Protein biosynthesis > ribosome biogenesis > large ribosomal subunit (LSU) > LSU processome > pre-60S ribosomal subunit nuclear export > ATP-dependent export factor (MDN1)
Aegilops tauschii, MapMan bin assignment (PLAZA 5.0)

Identifier: 17.1.2.2.2.4
Parent bin: Protein biosynthesis > ribosome biogenesis > large ribosomal subunit (LSU) > LSU processome > pre-60S ribosomal subunit nuclear export

Genes assigned to this bin (1):
- AET1Gv20368400
